Protein biosynthesis > translation elongation > eEF2 mRNA-translocation factor activity > regulatory eEF2 diphthamide-modification > diphthine amidation accessory protein (DPH7)
Hordeum vulgare, MapMan bin assignment (PLAZA 5.0)

Identifier: 17.5.2.2.7
Parent bin: Protein biosynthesis > translation elongation > eEF2 mRNA-translocation factor activity > regulatory eEF2 diphthamide-modification

Genes assigned to this bin (1):
- Horvu_MOREX_2H01G530400
